Organism: Pistacia vera

Inferred computationally, by protein orthology, from the curated rice pathway; names of forms and residue numbers follow that pathway's proteins.

Steps in order, forming a cycle whose starting point here is arbitrary:

1. oxaloacetate + acetyl-CoA + H2O => citrate + CoA-SH
Equation: OA + Ac-CoA + H2O → CIT + CoA-SH
Location: mitochondrial matrix
Catalysed by: LOC116133215, obsolete citrate (Si)-synthase activity (EC 2.3.3.1)
Where:
  OA = oxaloacetate(2-)
  Ac-CoA = acetyl-CoA(4-)
  CIT = citrate(3-)
  CoA-SH = coenzyme A(4-)
Follows, from another pathway: pyruvate + CoA-SH + NAD+ => acetyl-CoA + CO2 + NADH + H+
Leads to: step 2

2. citrate <=> isocitrate
Equation: CIT → ISCIT
Location: mitochondrial matrix
Catalysed by: LOC116120836, aconitate hydratase activity (EC 4.2.1.3)
Where:
  ISCIT = D-threo-isocitrate(3-)
Leads to: step 3

3. isocitrate + NAD+ => 2-oxoglutarate + CO2 + NADH + H+
Equation: ISCIT + NAD+ → 2OG + CO2 + NADH + H+
Location: mitochondrial matrix
Catalysed by: IDH (NAD) complex, isocitrate dehydrogenase (NAD+) activity (EC 1.1.1.41)
Where:
  2OG = 2-oxoglutarate(2-)
  IDH (NAD) complex = complex of Homologues of IDH (NAD) r2 (LOC_OS04G40310.1, LOC116144400
  Homologues of IDH (NAD) r2 (LOC_OS04G40310.1 = any of EVM0025669, LOC116134475, LOC116108349
Leads to: step 4

4. 2-oxoglutarate + coA-SH + NAD+ => succinyl-CoA + CO2 + NADH + H+
Equation: 2OG + CoA-SH + NAD+ → SUCC-CoA + CO2 + NADH + H+
Location: mitochondrial matrix
Catalysed by: OGDH complex, obsolete oxoglutarate dehydrogenase (NAD+) activity (EC 1.2.1.105)
Where:
  SUCC-CoA = succinyl-CoA(5-)
  OGDH complex = complex of Homologues of 2-oxoglutarate dehydrogenase E1 component putative 2, Homologues of 2-oxoglutarate dehydrogenase E2 component putative, LPDE3-1 (LOC_OS01G22520.1) (LOC116110904)
  Homologues of 2-oxoglutarate dehydrogenase E1 component putative 2 = any of EVM0030056, LOC116128801
  Homologues of 2-oxoglutarate dehydrogenase E2 component putative = any of LOC116143235, LOC116133942
Leads to: step 5

5. succinyl-CoA + ADP + orthophosphate => succinate + ATP + CoA-SH
Equation: SUCC-CoA + ADP + Pi → SUCCA + ATP + CoA-SH
Location: mitochondrial matrix
Catalysed by: SCS dimer, succinate-CoA ligase (ADP-forming) activity (EC 6.2.1.5)
Where:
  SUCCA = succinate(2-)
  SCS dimer = complex of LOC116116040, LOC116135384
Leads to: step 6

6. succinate + ubiquinone => fumarate + ubiquinol
Equation: SUCCA [mitochondrial matrix] + CoQ [mitochondrial inner membrane] → FUMA [mitochondrial matrix] + QH2 [mitochondrial inner membrane]
Catalysed by: SDH complex [mitochondrial inner membrane], succinate dehydrogenase (quinone) activity (EC 1.3.5.1)
Where:
  CoQ = coenzyme Q10
  FUMA = fumarate(2-)
  QH2 = ubiquinol
  SDH complex = complex of LOC116113018, SDH2 subunits, Ghost homologue of SDH3 subunits, Ghost homologue of SDH4 (LOC_Os01g70980)
  SDH2 subunits = any of LOC116123444, LOC116107816
Leads to: step 7

7. fumarate + H2O <=> malate
Equation: FUMA + H2O → MAL
Location: mitochondrial matrix
Catalysed by: Homologues of FUM1 (LOC_Os03g21950.1), fumarate hydratase activity (EC 4.2.1.2)
Where:
  MAL = (S)-malate(2-)
  Homologues of FUM1 (LOC_Os03g21950.1) = any of LOC116146733, LOC116146706
Leads to: step 8, step 9

8. malate + NAD+ <=> oxaloacetate + NADH + H+
Equation: MAL + NAD+ → OA + NADH + H+
Location: mitochondrial matrix
Catalysed by: Homologues of MDH1 (LOC_OS01G46070.1), L-malate dehydrogenase (NAD+) activity (EC 1.1.1.37)
Where:
  Homologues of MDH1 (LOC_OS01G46070.1) = any of LOC116126744, LOC116142899
Leads to: step 1

9. MAL [mitochondrial matrix]->PYR [mitochondrial matrix]
Equation: MAL + NAD+ → PYR + NADH + H+ + CO2
Location: mitochondrial matrix
Catalysed by: Malate dehydrogenase (decarboxylating), malate dehydrogenase (decarboxylating) (NAD+) activity (EC 1.1.1.39)
Where:
  PYR = pyruvate
  Malate dehydrogenase (decarboxylating) = any of LOC116135872, LOC116135999

Members (22): EVM0025669, EVM0030056, LOC116107816, LOC116108349, LOC116110904, LOC116113018, LOC116116040, LOC116120836, LOC116123444, LOC116126744, LOC116128801, LOC116133215, LOC116133942, LOC116134475, LOC116135384, LOC116135872, LOC116135999, LOC116142899, LOC116143235, LOC116144400, LOC116146706, LOC116146733

Name of the pathway: TCA cycle (plant)
Plant Reactome R-PVE-1119533; GO: tricarboxylic acid cycle (GO:0006099)

Parent pathway: Generation of precursor metabolites and energy